MapMan bin: Phytohormone action > strigolactone > biosynthesis > carotenoid cleavage dioxygenase (CCD8)
Species: Lotus japonicus
Database: MapMan bin assignment (MapMan store resource 543)
Identifier: 11.9.1.3
Parent bin: Phytohormone action > strigolactone > biosynthesis

Genes assigned to this bin (1):
- lotjagi1g1v0405500
